Hypericibacter-adhaerens (paromita98/RECONSTRUCTION-OF-GENOME-SCALE-METABOLIC-MODEL): dTDP-alpha-D-mycaminose biosynthesis
Organism: Hypericibacter adhaerens
3 reactions and 3 genes.

1. dTTP:alpha-D-glucose-1-phosphate thymidylyltransferase, EC 2.7.7.24
   Glucose-1-phosphate + TTP ⇌ PPi + dTDPglucose  (cytosol)
   Genes: NZ_CP042582_1_1712853_1712005

2. dTDPglucose 4,6-hydro-lyase, EC 4.2.1.46
   dTDPglucose → H2O + dTDP-4-oxo-6-deoxy-D-glucose  (cytosol)
   Genes: NZ_CP042582_1_1714896_1713847

3. dTDP-3-amino-3,6-dideoxy-alpha-D-glucopyranose:2-oxoglutarate aminotransferase, EC 2.6.1.89
   L-Glutamate + dTDP-3-oxo-6-deoxy-D-glucose ⇌ 2-Oxoglutarate + dTDP-3-amino-3,6-dideoxy-D-glucose  (cytosol)
   Genes: NZ_CP042582_1_2297087_2298133

Genes: NZ_CP042582_1_1712853_1712005, NZ_CP042582_1_1714896_1713847, NZ_CP042582_1_2297087_2298133